A KEGG organism pathway
Organism: Corynebacterium felinum (Prokaryotes > Bacteria > Actinomycetota > Corynebacterium)
The steps and any description are KEGG's general ones. This genome's genes are matched to them by orthology.

Reactions:
- 2-Oxo-3-hydroxy-4-phosphobutanoate <=> O-Phospho-4-hydroxy-L-threonine. O-Phospho-4-hydroxy-L-threonine + 2-Oxoglutarate <=> 2-Oxo-3-hydroxy-4-phosphobutanoate + L-Glutamate (R05085, EC 2.6.1.52). Catalysed by phosphoserine aminotransferase: serC (CFELI_03665).
- D-Ribose 5-phosphate + D-Glyceraldehyde 3-phosphate + L-Glutamine => Pyridoxal phosphate. D-Ribose 5-phosphate + D-Glyceraldehyde 3-phosphate + L-Glutamine <=> Pyridoxal phosphate + L-Glutamate + 3 H2O + Orthophosphate (R10089, EC 4.3.3.6). Catalysed by pyridoxal 5'-phosphate synthase pdxS subunit: pdxS (CFELI_10290); pyridoxal 5'-phosphate synthase pdxT subunit: pdxT (CFELI_10285).
- O-Phospho-4-hydroxy-L-threonine => 4-Hydroxy-L-threonine. O-Phospho-4-hydroxy-L-threonine + H2O <=> 4-Hydroxy-L-threonine + Orthophosphate (R05086, EC 4.2.3.1). Catalysed by threonine synthase: thrC (CFELI_09725).
- Pyridoxal => Pyridoxal phosphate. ATP + Pyridoxal <=> ADP + Pyridoxal phosphate (R00174, EC 2.7.1.35). Catalysed by pyridoxine kinase: pdxY (CFELI_10265).
- Pyridoxine => Pyridoxine phosphate. ATP + Pyridoxine <=> ADP + Pyridoxine phosphate (R01909, EC 2.7.1.35). Catalysed by pyridoxine kinase: pdxY.
- Pyridoxamine => Pyridoxamine phosphate. ATP + Pyridoxamine <=> ADP + Pyridoxamine phosphate (R02493, EC 2.7.1.35). Catalysed by pyridoxine kinase: pdxY.

This pathway is Vitamin B6 metabolism - Corynebacterium felinum.
KEGG pathway cfeu00750
Class: Metabolism > Metabolism of cofactors and vitamins

Modules complete in this genome:
- Pyridoxal phosphate biosynthesis, R5P + glyceraldehyde-3P + glutamine => pyridoxal-P (M00916)
